Siroheme biosynthesis in Haladaptatus paucihalophilus DX253

Class: Porphyrin-containing compound metabolism. Proteins placed by automatic annotation (unreviewed entries).

Sub-pathway: sirohydrochlorin from precorrin-2
Step 1 of 1: precorrin-2 dehydrogenase (EC 1.3.1.76). Genes: SAMN05444342_1157 (E7QXD9)
  precorrin-2 + NAD(+) = sirohydrochlorin + NADH + 2 H(+) [RHEA:15613]
